FMN biosynthesis in Leekyejoonella antrihumi

Class: Cofactor biosynthesis. Proteins placed by automatic annotation (unreviewed entries).

Sub-pathway: FMN from riboflavin (ATP route)
Step 1 of 1: riboflavin kinase (EC 2.7.1.26); FAD synthase (EC 2.7.7.2). Genes: FGL98_17630 (A0A563DXJ1)
  riboflavin + ATP = FMN + ADP + H(+) [RHEA:14357]
  FMN + ATP + H(+) = FAD + diphosphate [RHEA:17237]
